Tetrahydrofolate biosynthesis in Chryseobacterium arachidis

Class: Cofactor biosynthesis. Proteins placed by automatic annotation (unreviewed entries).

Sub-pathway: 2-amino-4-hydroxy-6-hydroxymethyl-7,8-dihydropteridine diphosphate from 7,8-dihydroneopterin triphosphate
Step 3 of 4: dihydroneopterin aldolase (EC 4.1.2.25). Genes: SAMN05443633_103187 (A0A1M4ZK24)
  7,8-dihydroneopterin = 6-hydroxymethyl-7,8-dihydropterin + glycolaldehyde [RHEA:10540]

Sub-pathway: 5,6,7,8-tetrahydrofolate from 7,8-dihydrofolate
Step 1 of 1: dihydrofolate reductase (EC 1.5.1.3). Genes: SAMN05443633_10542 (A0A1M5CU28)
  (6S)-5,6,7,8-tetrahydrofolate + NADP(+) = 7,8-dihydrofolate + NADPH + H(+) [RHEA:15009]

Not placed at a step:
Other members. Genes: SAMN05443633_103147 (A0A1M4ZFF7)
